A KEGG organism pathway
Organism: Weissella ceti WS74 (Prokaryotes > Bacteria > Bacilli > Weissella)
Genes are placed on KEGG's reference pathway by orthology. The organism may not use every step.

Genes:
* WS74_1126: Preprotein translocase subunit SecE [K03073]
* WS74_0198: Sec family type I general secretory protein SecG [K03075]
* WS74_1145: Protein translocase subunit SecY [K03076]
* WS74_0399: Preprotein translocase subunit YajC [K03210]
* WS74_0636: YidC protein [K03217]
* WS74_1340: Membrane protein insertase YidC [K03217]
* WS74_1077: Protein translocase subunit SecA [K03070; EC 7.4.2.8]
* WS74_0335: Signal recognition particle receptor FtsY [K03110]
* WS74_0337: Signal recognition particle protein [K03106; EC 3.6.5.4]

The pathway described above: Bacterial secretion system - Weissella ceti WS74
KEGG pathway wct03070
Class: Environmental Information Processing > Membrane transport

Gram-negative bacteria secrete a wide range of proteins whose functions include biogenesis of organelles, such as pilli and flagella, nutrient acquisition, virulence, and efflux of drugs and other toxins. Six distinct secretion systems have been shown to mediate protein export through the inner and outer membranes of Gram-negative bacteria. These pathways are highly conserved throughout the Gram-negative bacterial species. In Gram-positive bacteria, secreted proteins are commonly translocated across the single membrane by the Sec pathway or the two-arginine (Tat) pathway.
